A KEGG organism pathway
Organism: Shewanella rhizosphaerae (Prokaryotes > Bacteria > other Gammaproteobacteria > Shewanella)
Derived from the reference map by orthology, which does not show that the pathway is active here.

Reaction sequence 1 (genes listed for only part of it)
1) GTP => Formamidopyrimidine nucleoside triphosphate. GTP + H2O <=> Formamidopyrimidine nucleoside triphosphate (R00428, EC 3.5.4.16). Catalysed by GTP cyclohydrolase IA: folE (K0I63_18035).
2) Formamidopyrimidine nucleoside triphosphate => 2,5-Diaminopyrimidine nucleoside triphosphate. Formamidopyrimidine nucleoside triphosphate + H2O <=> 2,5-Diaminopyrimidine nucleoside triphosphate + Formate (R05046, EC 3.5.4.16). Catalysed by GTP cyclohydrolase IA: folE.
3) 2,5-Diaminopyrimidine nucleoside triphosphate <=> 2,5-Diamino-6-(5'-triphosphoryl-3',4'-trihydroxy-2'-oxopentyl)-amino-4-oxopyrimidine (R05048, EC 3.5.4.16). Catalysed by GTP cyclohydrolase IA: folE.
4) 2,5-Diamino-6-(5'-triphosphoryl-3',4'-trihydroxy-2'-oxopentyl)-amino-4-oxopyrimidine => 7,8-Dihydroneopterin 3'-triphosphate. 7,8-Dihydroneopterin 3'-triphosphate + H2O <=> 2,5-Diamino-6-(5'-triphosphoryl-3',4'-trihydroxy-2'-oxopentyl)-amino-4-oxopyrimidine (R04639, EC 3.5.4.16). Catalysed by GTP cyclohydrolase IA: folE.
5) 7,8-Dihydroneopterin 3'-triphosphate => Dihydroneopterin phosphate. Reaction R04638. No gene is listed for this step.
6) Dihydroneopterin phosphate => 7,8-Dihydroneopterin. Reaction R04621. No gene is listed for this step.
- Alternative to steps 5-6: 7,8-Dihydroneopterin 3'-triphosphate => 7,8-Dihydroneopterin. 7,8-Dihydroneopterin 3'-triphosphate + 3 H2O <=> 7,8-Dihydroneopterin + 3 Orthophosphate (R04620, EC 3.1.3.1). Catalysed by alkaline phosphatase: K0I63_05870, K0I63_05875, K0I63_16680; alkaline phosphatase D: K0I63_04305.
7) 7,8-Dihydroneopterin => 6-(Hydroxymethyl)-7,8-dihydropterin. 7,8-Dihydroneopterin <=> Glycolaldehyde + 6-(Hydroxymethyl)-7,8-dihydropterin (R03504, EC 4.1.2.25). Catalysed by 7,8-dihydroneopterin aldolase/epimerase/oxygenase: folB (K0I63_05085).
8) 6-(Hydroxymethyl)-7,8-dihydropterin => 6-Hydroxymethyl-7,8-dihydropterin diphosphate. ATP + 6-(Hydroxymethyl)-7,8-dihydropterin <=> AMP + 6-Hydroxymethyl-7,8-dihydropterin diphosphate (R03503, EC 2.7.6.3). Catalysed by 2-amino-4-hydroxy-6-hydroxymethyldihydropteridine diphosphokinase: folK (K0I63_05090), folK (K0I63_16225).
9) From the product of step 7: 6-(Hydroxymethyl)-7,8-dihydropterin => Dihydropteroate. 6-(Hydroxymethyl)-7,8-dihydropterin + 4-Aminobenzoate <=> Dihydropteroate + H2O (R03066, EC 2.5.1.15). Catalysed by dihydropteroate synthase: folP (K0I63_14660).
10) From the product of step 8: 6-Hydroxymethyl-7,8-dihydropterin diphosphate => Dihydropteroate. 6-Hydroxymethyl-7,8-dihydropterin diphosphate + 4-Aminobenzoate <=> Diphosphate + Dihydropteroate (R03067, EC 2.5.1.15). Catalysed by dihydropteroate synthase: folP.
11) Dihydropteroate => Dihydrofolate. ATP + Dihydropteroate + L-Glutamate <=> ADP + Orthophosphate + Dihydrofolate (R02237, EC 6.3.2.12, 6.3.2.17). Catalysed by dihydrofolate synthase / folylpolyglutamate synthase: folC (K0I63_11945).
12) Dihydrofolate <=> Tetrahydrofolate. Tetrahydrofolate + NAD+ <=> Dihydrofolate + NADH + H+ (R00936, EC 1.5.1.3). Catalysed by dihydrofolate reductase: folA (K0I63_04510); dihydromonapterin reductase / dihydrofolate reductase: folM (K0I63_00230). Alternatively: Tetrahydrofolate + NADP+ <=> Dihydrofolate + NADPH + H+ (R00939, EC 1.5.1.3). Catalysed by dihydrofolate reductase: folA; dihydromonapterin reductase / dihydrofolate reductase: folM.

Reaction sequence 2
1) GTP => (8S)-3',8-Cyclo-7,8-dihydroguanosine 5'-triphosphate. GTP + S-Adenosyl-L-methionine + Reduced acceptor <=> (8S)-3',8-Cyclo-7,8-dihydroguanosine 5'-triphosphate + 5'-Deoxyadenosine + L-Methionine + Acceptor (R09394, EC 4.1.99.22). Catalysed by GTP 3',8-cyclase: moaA (K0I63_00440), moaA (K0I63_19110).
2) (8S)-3',8-Cyclo-7,8-dihydroguanosine 5'-triphosphate => Precursor Z. (8S)-3',8-Cyclo-7,8-dihydroguanosine 5'-triphosphate + H2O <=> Precursor Z + Diphosphate (R11372, EC 4.6.1.17). Catalysed by cyclic pyranopterin monophosphate synthase: moaC (K0I63_00450).
3) Precursor Z => Molybdopterin. Precursor Z + 2 Thiocarboxy-[sulfur-carrier protein] <=> Molybdopterin + 2 Sulfur-carrier protein (R09395, EC 2.8.1.12). Catalysed by molybdopterin synthase catalytic subunit: moaE (K0I63_00460).
4) Molybdopterin => Adenylated molybdopterin. ATP + Molybdopterin <=> Diphosphate + Adenylated molybdopterin (R09726, EC 2.7.7.75). Catalysed by molybdopterin adenylyltransferase: moaB (K0I63_00445); molybdopterin adenylyltransferase: mog (K0I63_19615).
5) Adenylated molybdopterin => Molybdoenzyme molybdenum cofactor. Adenylated molybdopterin + Molybdate <=> Molybdoenzyme molybdenum cofactor + AMP + H2O (R09735, EC 2.10.1.1). Catalysed by molybdopterin molybdotransferase: moeA (K0I63_00220), K0I63_19105.

Reaction sequence 3 (genes listed for only part of it)
1) GTP => Formamidopyrimidine nucleoside triphosphate. Reaction R00428 (folE), as in step 1 of reaction sequence 1.
2) Formamidopyrimidine nucleoside triphosphate => 2,5-Diaminopyrimidine nucleoside triphosphate. Reaction R05046 (folE), as in step 2 of reaction sequence 1.
3) 2,5-Diaminopyrimidine nucleoside triphosphate => 2,5-Diamino-6-(5'-triphosphoryl-3',4'-trihydroxy-2'-oxopentyl)-amino-4-oxopyrimidine. Reaction R05048 (folE), as in step 3 of reaction sequence 1.
4) 2,5-Diamino-6-(5'-triphosphoryl-3',4'-trihydroxy-2'-oxopentyl)-amino-4-oxopyrimidine => 7,8-Dihydroneopterin 3'-triphosphate. Reaction R04639 (folE), as in step 4 of reaction sequence 1.
5) 7,8-Dihydroneopterin 3'-triphosphate => 6-Carboxy-5,6,7,8-tetrahydropterin. Reaction R09959. No gene is listed for this step.
6) 6-Carboxy-5,6,7,8-tetrahydropterin => 7-Carboxy-7-carbaguanine. 6-Carboxy-5,6,7,8-tetrahydropterin <=> 7-Carboxy-7-carbaguanine + Ammonia (R10002, EC 4.3.99.3). Catalysed by 7-carboxy-7-deazaguanine synthase: queE (K0I63_10675).
7) 7-Carboxy-7-carbaguanine => 7-Cyano-7-carbaguanine. 2 ATP + Ammonia + 7-Carboxy-7-carbaguanine <=> 2 AMP + 2 Diphosphate + 7-Cyano-7-carbaguanine (R09978, EC 6.3.4.20). Catalysed by 7-cyano-7-deazaguanine synthase: queC (K0I63_10680).
8) 7-Cyano-7-carbaguanine => 7-Aminomethyl-7-carbaguanine. 7-Aminomethyl-7-carbaguanine + 2 NADP+ <=> 7-Cyano-7-carbaguanine + 2 NADPH + 2 H+ (R07605, EC 1.7.1.13). Catalysed by 7-cyano-7-deazaguanine reductase: queF (K0I63_13730).

Further reactions
- GTP => 2,5-Diamino-6-(5-phospho-D-ribosylamino)pyrimidin-4(3H)-one. GTP + 4 H2O <=> Formate + 2,5-Diamino-6-(5-phospho-D-ribosylamino)pyrimidin-4(3H)-one + 2 Orthophosphate (R00425, EC 3.5.4.25). Catalysed by GTP cyclohydrolase II: ribA (K0I63_12675); 3,4-dihydroxy 2-butanone 4-phosphate synthase / GTP cyclohydrolase II: ribB (K0I63_06035).
- 7,8-Dihydroneopterin 3'-triphosphate <=> 7,8-Dihydromonapterin 3'-triphosphate (R11082, EC 5.1.99.7). Catalysed by D-erythro-7,8-dihydroneopterin triphosphate epimerase: folX (K0I63_12445).
- 7,8-Dihydroneopterin => 7,8-Dihydroxanthopterin. 7,8-Dihydroneopterin + Oxygen <=> 7,8-Dihydroxanthopterin + Formate + Glycolaldehyde (R11037, EC 1.13.11.81). Catalysed by 7,8-dihydroneopterin aldolase/epimerase/oxygenase: folB.
- 7,8-Dihydroneopterin <=> 7,8-Dihydromonapterin (R11073, EC 5.1.99.8). Catalysed by 7,8-dihydroneopterin aldolase/epimerase/oxygenase: folB.
- 7,8-Dihydromonapterin => 5,6,7,8-Tetrahydromonapterin. 5,6,7,8-Tetrahydromonapterin + NADP+ <=> 7,8-Dihydromonapterin + NADPH + H+ (R11019, EC 1.5.1.50). Catalysed by dihydromonapterin reductase / dihydrofolate reductase: folM.
- Dihydrofolate <=> Folate. Dihydrofolate + NAD+ <=> Folate + NADH + H+ (R02235, EC 1.5.1.3). Catalysed by dihydrofolate reductase: folA.
- Folate => Tetrahydrofolate. Tetrahydrofolate + 2 NAD+ <=> Folate + 2 NADH + 2 H+ (R00937, EC 1.5.1.3). Catalysed by dihydrofolate reductase: folA.
- Tetrahydrofolate <=> THF-L-glutamate. ATP + Tetrahydrofolate + L-Glutamate <=> ADP + Orthophosphate + THF-L-glutamate (R00942, EC 6.3.2.17). Catalysed by dihydrofolate synthase / folylpolyglutamate synthase: folC.
- Folate => Tetrahydrofolate. Tetrahydrofolate + 2 NADP+ <=> Folate + 2 NADPH + 2 H+ (R00940, EC 1.5.1.3). Catalysed by dihydrofolate reductase: folA.
- Dihydrofolate <=> Folate. Dihydrofolate + NADP+ <=> Folate + NADPH + H+ (R02236, EC 1.5.1.3). Catalysed by dihydrofolate reductase: folA.
- Tetrahydrobiopterin => 4a-Hydroxytetrahydrobiopterin. L-Phenylalanine + Tetrahydrobiopterin + Oxygen <=> L-Tyrosine + 4a-Hydroxytetrahydrobiopterin (R07211, EC 1.14.16.1). Catalysed by phenylalanine-4-hydroxylase: phhA (K0I63_07280).
- 4a-Hydroxytetrahydrobiopterin => Dihydrobiopterin. 4a-Hydroxytetrahydrobiopterin <=> Dihydrobiopterin + H2O (R04734, EC 4.2.1.96). Catalysed by 4a-hydroxytetrahydrobiopterin dehydratase: K0I63_07285.
- 7,8-Dihydrobiopterin => Tetrahydrobiopterin. Tetrahydrobiopterin + NADP+ <=> 7,8-Dihydrobiopterin + NADPH + H+ (R11765, EC 1.5.1.3, 1.5.1.33). Catalysed by dihydrofolate reductase: folA; pteridine reductase: K0I63_10515.
- Molybdoenzyme molybdenum cofactor => Guanylyl molybdenum cofactor. Molybdoenzyme molybdenum cofactor + GTP <=> Guanylyl molybdenum cofactor + Diphosphate (R11581, EC 2.7.7.77). Catalysed by molybdenum cofactor guanylyltransferase: mobA (K0I63_19100).
- Molybdoenzyme molybdenum cofactor => Cytidylyl molybdenum cofactor. Molybdoenzyme molybdenum cofactor + CTP <=> Cytidylyl molybdenum cofactor + Diphosphate (R11582, EC 2.7.7.76). Catalysed by molybdenum cofactor cytidylyltransferase: K0I63_11730.
- Chorismate => 4-Amino-4-deoxychorismate. Chorismate + L-Glutamine <=> 4-Amino-4-deoxychorismate + L-Glutamate (R01716, EC 2.6.1.85). Catalysed by para-aminobenzoate synthetase component II: K0I63_02940; para-aminobenzoate synthetase component I: pabB (K0I63_09835).
- 4-Amino-4-deoxychorismate => 4-Aminobenzoate. 4-Amino-4-deoxychorismate <=> 4-Aminobenzoate + Pyruvate (R05553, EC 4.1.3.38). Catalysed by 4-amino-4-deoxychorismate lyase: pabC (K0I63_08080).
- Biopterin => Tetrahydrobiopterin. Tetrahydrobiopterin + 2 NADP+ <=> Biopterin + 2 NADPH + 2 H+ (R01812, EC 1.5.1.33). Catalysed by pteridine reductase: K0I63_10515.
- Biopterin => 7,8-Dihydrobiopterin. 7,8-Dihydrobiopterin + NADP+ <=> Biopterin + NADPH + H+ (R12644, EC 1.5.1.33). Catalysed by pteridine reductase: K0I63_10515.
- THF-polyglutamate <=> THF-polyglutamate. ATP + THF-polyglutamate(n) + L-Glutamate <=> ADP + Orthophosphate + THF-polyglutamate(n+1) (R04241, EC 6.3.2.17). Catalysed by dihydrofolate synthase / folylpolyglutamate synthase: folC.

Name of this pathway: Folate biosynthesis - Shewanella rhizosphaerae
KEGG pathway srhs00790
Class: Metabolism > Metabolism of cofactors and vitamins

Modules complete in this genome
- Tetrahydrofolate biosynthesis, GTP => THF (M00126)
- Molybdenum cofactor biosynthesis, GTP => molybdenum cofactor (M00880)
